A KEGG organism pathway
Organism: Lemur catta (Ring-tailed lemur) (Eukaryotes > Animals > Mammals > Primates)
Projected from a reference pathway through KEGG orthologs, so not all of it need apply to this organism.

Interactions and regulation (reference wiring, genes placed by orthology):
- The complex of VCL + TLN2/TLN1 activates ACTB/ACTG1.
- The complex of ITGA5 + ITGB1 activates SRC and PTK2.
- The complex of ITGA5 + ITGB1 binds ACTN4/ACTN1, ILK and TLN2/TLN1.
- TLN2/TLN1 binds VCL.
- ILK activates ACTB/ACTG1.
- ACTN4/ACTN1 activates ACTB/ACTG1.
- PTK2 binds TLN2/TLN1.
- PTK2 activates HCLS1/CTTN, the complex of BCAR1 + CRK/CRKL and PXN by phosphorylation.
- PTK2 indirectly activates RHOA/123643616 [RHOA].
- RHOA/123643616 [RHOA] activates DIAPH1 and ROCK1/ROCK2.
- DIAPH1 indirectly activates ACTB/ACTG1.
- ROCK1/ROCK2 activates MYL2 group (MYL2, MYL7, MYL9, MYL11, 123621565 [MYL12], 123621566 [MYL12], 123628100 [MYL12]) by phosphorylation.
- MYL2 group indirectly activates ACTB/ACTG1.
- PXN activates the complex of BCAR1 + CRK/CRKL.
- PXN indirectly activates CDC42.
- The complex of BCAR1 + CRK/CRKL activates ELMO1/ELMO2.
- HCLS1/CTTN activates CRK/CRKL and ACTR2 group (ACTR2, ACTR3, ACTR3B, ARPC5, ARPC5L, ARPC4, ARPC3, ARPC1B, ARPC1A, ARPC2, 123636875 [ARPC3]).
- ACTR2 group activates ACTB/ACTG1.
- SRC binds TLN2/TLN1.
- SRC activates HCLS1/CTTN, the complex of BCAR1 + CRK/CRKL and PXN by phosphorylation.
- SRC indirectly activates RHOA/123643616 [RHOA].
- The complex of DOCK1 + ELMO1/ELMO2 activates RAC1.
- RAC1 activates WASF1/WASF2.
- WASF1/WASF2 activates ACTR2 group.
- CDC42 binds WASL.
- WASL activates ACTR2 group.
- WASL binds VCL.
- VCL binds PFN1 group (PFN1, PFN3, PFN2, PFN4).
- 1-Phosphatidyl-1D-myo-inositol 5-phosphate activates EGFR.
- EGFR activates PIK3CB group (PIK3CB, PIK3CA, PIK3CD, PIK3R2, PIK3R1, 123634187 [PIK3R1_2_3]).
- PIK3CB group activates Phosphatidylinositol-3,4,5-trisphosphate.
- Phosphatidylinositol-3,4,5-trisphosphate activates CYTH1 group (CYTH1, CYTH2, CYTH3, CYTH4) and AKT2/AKT3/AKT1.
- CYTH1 group activates ARF6.
- ARF6 activates ARL17A/ARF1.
- ARL17A/ARF1 activates WASF1/WASF2.
- AKT2/AKT3/AKT1 activates MDM2/123627975 [MDM2] by phosphorylation.
- AKT2/AKT3/AKT1 indirectly activates RPS6KB1/RPS6KB2 by phosphorylation.
- AKT2/AKT3/AKT1 inhibits FOXO1 group (FOXO1, FOXO3, FOXO4, FOXO6) and GSK3A/GSK3B by phosphorylation.
- MDM2/123627975 [MDM2] inhibits TP53.
- TP53 induces expression of BCL2L1 and BCL2.
- ATM activates TP53.
- PLCB4 group (PLCB4, PLCB1, PLCB2, PLCB3, PLCD3, PLCD1, PLCD4, PLCE1, PLCG1, PLCG2, PLCZ1) activates D-myo-Inositol 1,4,5-trisphosphate.
- D-myo-Inositol 1,4,5-trisphosphate activates ITPR1/ITPR2/ITPR3.
- ITPR1/ITPR2/ITPR3 activates Calcium cation.
- Calcium cation activates CAST.
- CAST inhibits the complex of CAPNS1 + CAPN1/CAPN2.
- CAPN1/CAPN2 inhibits TP53 by phosphorylation.
- BNIP3 activates PPID.
- The complex of HK3 group (HK3, HK2, HKDC1, HK1) + VDAC1 indirectly inhibits BAX.
- BAX indirectly activates 123620171 [CYC] group (123620171 [CYC], 123638028 [CYC], 123638197 [CYC], 123639916 [CYC], 123643690 [CYC], 123645426 [CYC], 123647359 [CYC], 123650585 [CYC]).
- IL1B activates IL1R1.
- IL1R1 indirectly activates TRAF6.
- TRAF6 activates the complex of TAB1/TAB2 + MAP3K7.
- The complex of TAB1/TAB2 + MAP3K7 activates CHUK/IKBKB by phosphorylation.
- Lipopolysaccharide activates CD14.
- CD14 activates TLR4.
- TLR4 indirectly activates TRAF6.
- 123641867 [CASP4]/123641987 [CASP4] indirectly activates IL1B and IL18.
- TNF activates TNFRSF1A.
- TNFRSF1A activates the complex of TRAF2/TRAF5 + RIPK1 + TRADD.
- The complex of TRAF2/TRAF5 + RIPK1 + TRADD activates the complex of TAB1/TAB2 + MAP3K7.
- TLR5 indirectly activates TRAF6.
- The complex of UBE2N/123635514 [UBE2N]/123647638 [UBE2N] + UBE2V1/UBE2V2/123639950 [UBE2V] activates TRAF2/TRAF5 by ubiquitination.
- TNIP1 inhibits IKBKG.
- The complex of CHUK/IKBKB + IKBKG phosphorylates NFKBIA/NFKBIB.
- NFKBIA/NFKBIB dissociates from the complex of NFKB1 + RELA.
- The complex of NFKB1 + RELA induces expression of TNF, CXCL8 and TIFA.
- The complex of RBX1 group (RBX1, CUL1, SKP1, 123628677 [SKP1]) + FBXW11/BTRC/123644072 [FBXW1_11] + UBE2D3 group (UBE2D3, UBE2D2, UBE2D4, UBE2D1) activates NFKBIA/NFKBIB by ubiquitination.
- U2AF1L4/U2AF1/123641490 [U2AF1] induces expression of CXCL8, CCL5, CSF2 and IL1B.
- Diacylglycerol activates PRKCD/PRKCE/PRKCQ.
- PRKCD/PRKCE/PRKCQ indirectly activates TRAF2.
- TRAF2 activates RIPK1.
- RIPK1 activates the complex of TAB1/TAB2 + MAP3K7.
- The complex of RBCK1 + RNF31 + SHARPIN activates RIPK1 by ubiquitination.
- Diacylglycerol indirectly activates the complex of BCL10 + MALT1.
- The complex of BCL10 + MALT1 activates TRAF6.
- D-glycero-beta-D-manno-Heptose 1,7-bisphosphate indirectly activates TIFA.
- TIFA activates TRAF6.
- The complex of UBE2V1/UBE2V2/123639950 [UBE2V] + UBE2N/123635514 [UBE2N]/123647638 [UBE2N] activates TRAF6.
- The complex of NOD1 + ARHGEF2 activates RIPK2.
- RIPK2 activates CHUK/IKBKB by phosphorylation.
- RIPK2 indirectly activates MAPK9/MAPK10/MAPK8.
- RIPK2 indirectly induces expression of BCL2.
- BCL2 inhibits PPID.
- MAPK9/MAPK10/MAPK8 activates JUN by phosphorylation.
- CGAS activates STING1 via Cyclic GMP-AMP.
- ARL17A/ARF1 activates STING1.
- STING1 activates TBK1.
- TBK1 activates IRF3.
- IRF3 induces expression of IFNB1.
- MAPK1/MAPK3 activates RPS6KA5 by phosphorylation.
- RPS6KA5 activates H3-4 group (H3-4, 123627531 [H3], 123630736 [H3], 123633900 [H3], 123634771 [H3], 123638378 [H3], 123638379 [H3], 123638416 [H3], 123638790 [H3], 123638796 [H3], 123648135 [H3], 123649896 [H3], 123650080 [H3], 123650806 [H3]) by phosphorylation.
- H3-4 group induces expression of CXCL8.
- The complex of ATG16L1 + ATG5 + ATG12 activates MAP1LC3A/MAP1LC3B/MAP1LC3C.
- MYD88 indirectly activates TBK1.
- RRAGA/RRAGD/RRAGC activates MTOR/RPTOR/AKT1S1.
- 1-Phosphatidyl-1D-myo-inositol 3-phosphate binds WIPI2/WIPI1.
- WIPI2/WIPI1 binds TECPR1.
- TECPR1 binds ATG5.
- MAP1LC3A/MAP1LC3B/MAP1LC3C binds SQSTM1 and CALCOCO2.
- CALCOCO2 binds UBA52 group (UBA52, RPS27A, UBB, UBC, 123635431 [RP-L40e], 123649674 [RP-L40e], 123628005 [RP-S27Ae], 123628096 [RP-S27Ae], 123633935 [RP-S27Ae]) and SEPTIN2 group (SEPTIN2, SEPTIN12, SEPTIN3, SEPTIN9, SEPTIN11, SEPTIN6, SEPTIN8, SEPTIN7).
- SQSTM1 binds UBA52 group and SEPTIN2 group.
- C3 is linked to ATG16L1 (relation type not given).
- ATG16L1 is linked to MAP1LC3A/MAP1LC3B/MAP1LC3C (relation type not given).
- FNBP1L/FNBP1 indirectly inhibits SQSTM1 and CALCOCO2.
- GLMN inhibits NLRP3.
- NLRP3 activates the complex of PYCARD + CASP1.
- CASP1 activates IL1B and IL18.

Genes:
- HK3 (123623473): hexokinase-3 [K00844; EC 2.7.1.1]
- HK2 (123637096): hexokinase-2 [K00844; EC 2.7.1.1]
- HKDC1 (123650431): hexokinase HKDC1 isoform X1 [K00844; EC 2.7.1.1]
- HK1 (123650433): hexokinase-1 isoform X1 [K00844; EC 2.7.1.1]
- PIK3C3 (123621514): phosphatidylinositol 3-kinase catalytic subunit type 3 isoform X1 [K00914; EC 2.7.1.137]
- PIK3CB (123629856): phosphatidylinositol 4,5-bisphosphate 3-kinase catalytic subunit beta isoform isoform X1 [K00922; EC 2.7.1.153]
- PIK3CA (123630278): phosphatidylinositol 4,5-bisphosphate 3-kinase catalytic subunit alpha isoform [K00922; EC 2.7.1.153]
- PIK3CD (123634506): phosphatidylinositol 4,5-bisphosphate 3-kinase catalytic subunit delta isoform [K00922; EC 2.7.1.153]
- PLCG1 (123622735): 1-phosphatidylinositol 4,5-bisphosphate phosphodiesterase gamma-1 isoform X1 [K01116; EC 3.1.4.11]
- CAPN1 (123641381): calpain-1 catalytic subunit [K01367; EC 3.4.22.52]
- CASP1 (123641767): caspase-1 isoform X1 [K01370; EC 3.4.22.36]
- BAX (123623846): apoptosis regulator BAX isoform X1 [K02159]
- BCL2 (123621883): apoptosis regulator Bcl-2 [K02161]
- NFKB1 (123627206): nuclear factor NF-kappa-B p105 subunit isoform X1 [K02580]
- NFKBIB (123624357): NF-kappa-B inhibitor beta [K02581]
- 123634187: phosphatidylinositol 3-kinase regulatory subunit gamma [K02649]
- PIK3R2 (123639706): phosphatidylinositol 3-kinase regulatory subunit beta [K02649]
- PIK3R1 (123648578): phosphatidylinositol 3-kinase regulatory subunit alpha isoform X1 [K02649]
- RIPK1 (123638176): receptor-interacting serine/threonine-protein kinase 1 isoform X1 [K02861; EC 2.7.11.1]
- 123635431: LOW QUALITY PROTEIN: ubiquitin-60S ribosomal protein L40-like [K02927]
- UBA52 (123638661): ubiquitin-60S ribosomal protein L40 [K02927]
- 123649674: ubiquitin-like [K02927]
- 123628005: ubiquitin-40S ribosomal protein S27a-like [K02977]
- 123628096: ubiquitin-40S ribosomal protein S27a-like [K02977]
- 123633935: ubiquitin-40S ribosomal protein S27a-like [K02977]
- RPS27A (123636925): ubiquitin-40S ribosomal protein S27a [K02977]
- GSK3B (123630505): glycogen synthase kinase-3 beta isoform X1 [K03083; EC 2.7.11.26]
- 123628677: S-phase kinase-associated protein 1-like [K03094]
- SKP1 (123637776): S-phase kinase-associated protein 1 [K03094]
- TNF (123631724): tumor necrosis factor [K03156]
- TNFRSF1A (123640135): tumor necrosis factor receptor superfamily member 1A [K03158]
- TRADD (123625188): tumor necrosis factor receptor type 1-associated DEATH domain protein isoform X1 [K03171]
- TRAF2 (123645603): TNF receptor-associated factor 2 isoform X1 [K03173; EC 2.3.2.27]
- TRAF6 (123642600): TNF receptor-associated factor 6 [K03175; EC 2.3.2.27]
- CUL1 (123647562): cullin-1 isoform X1 [K03347]
- FBXW11 (123637962): F-box/WD repeat-containing protein 11 isoform X1 [K03362]
- 123644072: LOW QUALITY PROTEIN: F-box/WD repeat-containing protein 1A-like [K03362]
- BTRC (123650108): F-box/WD repeat-containing protein 1A isoform X1 [K03362]
- CAPN2 (123627504): calpain-2 catalytic subunit [K03853; EC 3.4.22.53]
- RBX1 (123640318): E3 ubiquitin-protein ligase RBX1 isoform X1 [K03868; EC 2.3.2.32]
- C3 (123635930): complement C3 [K03990]
- CAST (123648433): calpastatin isoform X1 [K04281]
- EGFR (123647442): epidermal growth factor receptor isoform X1 [K04361; EC 2.7.10.1]
- MAPK1 (123626228): mitogen-activated protein kinase 1 [K04371; EC 2.7.11.24]
- MAPK3 (123632778): mitogen-activated protein kinase 3 isoform X1 [K04371; EC 2.7.11.24]
- IL1R1 (123637267): interleukin-1 receptor type 1 [K04386]
- CD14 (123637863): monocyte differentiation antigen CD14 [K04391]
- RAC1 (123631548): ras-related C3 botulinum toxin substrate 1 [K04392]
- CDC42 (123635868): cell division control protein 42 homolog [K04393]
- 123641867: caspase-13-like isoform X1 [K04394; EC 3.4.22.57, 3.4.22.64]
- 123641987: LOW QUALITY PROTEIN: caspase-13-like [K04394; EC 3.4.22.57, 3.4.22.64]
- TAB1 (123640344): TGF-beta-activated kinase 1 and MAP3K7-binding protein 1 [K04403]
- TAB2 (123633357): TGF-beta-activated kinase 1 and MAP3K7-binding protein 2 [K04404]
- MAP3K7 (123633076): mitogen-activated protein kinase kinase kinase 7 isoform X1 [K04427; EC 2.7.11.25]
- CRK (123620702): adapter molecule crk isoform X1 [K04438]
- CRKL (123626242): crk-like protein isoform X1 [K04438]
- MAPK9 (123621799): mitogen-activated protein kinase 9 isoform X1 [K04440; EC 2.7.11.24]
- MAPK10 (123627295): mitogen-activated protein kinase 10 isoform X1 [K04440; EC 2.7.11.24]
- MAPK8 (123650465): mitogen-activated protein kinase 8 isoform X1 [K04440; EC 2.7.11.24]
- MAPK14 (123632869): mitogen-activated protein kinase 14 isoform X1 [K04441; EC 2.7.11.24]
- MAPK13 (123632871): mitogen-activated protein kinase 13 [K04441; EC 2.7.11.24]
- MAPK12 (123640770): mitogen-activated protein kinase 12 [K04441; EC 2.7.11.24]
- MAPK11 (123640771): mitogen-activated protein kinase 11 isoform X1 [K04441; EC 2.7.11.24]
- RPS6KA5 (123645483): ribosomal protein S6 kinase alpha-5 isoform X1 [K04445; EC 2.7.11.1]
- JUN (123635592): transcription factor AP-1 [K04448]
- TP53 (123650900): cellular tumor antigen p53 [K04451]
- AKT2 (123624322): RAC-beta serine/threonine-protein kinase isoform X1 [K04456; EC 2.7.11.1]
- AKT3 (123627566): RAC-gamma serine/threonine-protein kinase isoform X1 [K04456; EC 2.7.11.1]
- AKT1 (123643797): RAC-alpha serine/threonine-protein kinase [K04456; EC 2.7.11.1]
- CHUK (123650134): inhibitor of nuclear factor kappa-B kinase subunit alpha isoform X1 [K04467; EC 2.7.11.10]
- RHOA (123623278): transforming protein RhoA [K04513]
- 123643616: transforming protein RhoA-like [K04513]
- ROCK1 (123621906): rho-associated protein kinase 1 [K04514; EC 2.7.11.39]
- IL1B (123637166): interleukin-1 beta [K04519]
- BCL2L1 (123622846): bcl-2-like protein 1 [K04570]
- RPS6KB1 (123620401): ribosomal protein S6 kinase beta-1 isoform X1 [K04688; EC 2.7.11.1]
- RPS6KB2 (123642847): ribosomal protein S6 kinase beta-2 isoform X1 [K04688; EC 2.7.11.1]
- ATM (123641731): serine-protein kinase ATM [K04728; EC 2.7.11.1]
- MYD88 (123627174): myeloid differentiation primary response protein MyD88 [K04729]
- NFKBIA (123650127): NF-kappa-B inhibitor alpha [K04734]
- RELA (123641353): transcription factor p65 isoform X1 [K04735]
- ITPR1 (123623574): inositol 1,4,5-trisphosphate receptor type 1 isoform X1 [K04958]
- ITPR2 (123639915): inositol 1,4,5-trisphosphate receptor type 2 isoform X1 [K04959]
- ITPR3 (123632820): inositol 1,4,5-trisphosphate receptor type 3 isoform X1 [K04960]
- TBK1 (123639558): serine/threonine-protein kinase TBK1 isoform X1 [K05410; EC 2.7.11.10]
- IRF3 (123623813): interferon regulatory factor 3 isoform X1 [K05411]
- IFNB1 (123646249): interferon beta [K05415]
- CSF2 (123637744): granulocyte-macrophage colony-stimulating factor [K05427]
- IL18 (123641690): interleukin-18 [K05482]
- ACTB (123631525): actin, cytoplasmic 1 [K05692]
- ACTG1 (123650686): actin, cytoplasmic 2 [K05692]
- ACTN4 (123624368): alpha-actinin-4 isoform X1 [K05699]
- ACTN1 (123647516): alpha-actinin-1 isoform X1 [K05699]
- VCL (123650282): vinculin isoform X1 [K05700]
- SRC (123622361): proto-oncogene tyrosine-protein kinase Src [K05704; EC 2.7.10.2]
- ITGB1 (123626683): integrin beta-1 isoform X1 [K05719]
- PTK2 (123644599): focal adhesion kinase 1 isoform X1 [K05725; EC 2.7.10.2]
- BCAR1 (123625428): breast cancer anti-estrogen resistance protein 1 isoform X1 [K05726]
- DIAPH1 (123637900): protein diaphanous homolog 1 isoform X1 [K05740]
- WASF2 (123634333): wiskott-Aldrich syndrome protein family member 2 [K05748]
- WASF1 (123633157): wiskott-Aldrich syndrome protein family member 1 [K05753]
- ARPC5 (123627032): actin-related protein 2/3 complex subunit 5 [K05754]
- ARPC5L (123646053): actin-related protein 2/3 complex subunit 5-like protein isoform X1 [K05754]
- ARPC4 (123623074): actin-related protein 2/3 complex subunit 4 isoform X1 [K05755]
- ARPC3 (123626065): actin-related protein 2/3 complex subunit 3 [K05756]
- 123636875: actin-related protein 2/3 complex subunit 3-like [K05756]
- ARPC1B (123631571): actin-related protein 2/3 complex subunit 1B [K05757]
- ARPC1A (123631573): actin-related protein 2/3 complex subunit 1A [K05757]
- ARPC2 (123643505): actin-related protein 2/3 complex subunit 2 [K05758]
- PFN1 (123621246): profilin-1 [K05759]
- PFN3 (123623456): profilin-3 [K05759]
- PFN2 (123630170): profilin-2 isoform X1 [K05759]
- PFN4 (123636664): profilin-4 [K05759]
- PXN (123625938): paxillin isoform X1 [K05760]
- PLCD3 (123621046): 1-phosphatidylinositol 4,5-bisphosphate phosphodiesterase delta-3 isoform X1 [K05857; EC 3.1.4.11]
- PLCD1 (123627239): 1-phosphatidylinositol 4,5-bisphosphate phosphodiesterase delta-1 isoform X1 [K05857; EC 3.1.4.11]
- PLCD4 (123644007): 1-phosphatidylinositol 4,5-bisphosphate phosphodiesterase delta-4 isoform X1 [K05857; EC 3.1.4.11]
- PLCB4 (123622057): 1-phosphatidylinositol 4,5-bisphosphate phosphodiesterase beta-4 isoform X1 [K05858; EC 3.1.4.11]
- PLCB1 (123622065): 1-phosphatidylinositol 4,5-bisphosphate phosphodiesterase beta-1 isoform X1 [K05858; EC 3.1.4.11]
- PLCB2 (123624366): 1-phosphatidylinositol 4,5-bisphosphate phosphodiesterase beta-2 isoform X1 [K05858; EC 3.1.4.11]
- PLCB3 (123641430): 1-phosphatidylinositol 4,5-bisphosphate phosphodiesterase beta-3 isoform X1 [K05858; EC 3.1.4.11]
- PLCG2 (123625473): 1-phosphatidylinositol 4,5-bisphosphate phosphodiesterase gamma-2 [K05859; EC 3.1.4.11]
- PLCE1 (123650260): 1-phosphatidylinositol 4,5-bisphosphate phosphodiesterase epsilon-1 [K05860; EC 3.1.4.11]
- PLCZ1 (123640691): 1-phosphatidylinositol 4,5-bisphosphate phosphodiesterase zeta-1 [K05861; EC 3.1.4.11]
- VDAC1 (123637772): voltage-dependent anion-selective channel protein 1 [K05862]
- PPID (123638521): peptidyl-prolyl cis-trans isomerase D [K05864; EC 5.2.1.8]
- PRKCD (123623170): protein kinase C delta type isoform X1 [K06068; EC 2.7.11.13]
- HCLS1 (123630496): hematopoietic lineage cell-specific protein [K06106]
- CTTN (123642794): src substrate cortactin isoform X1 [K06106]
- CD44 (123642590): CD44 antigen isoform X1 [K06256]
- TLN2 (123630651): LOW QUALITY PROTEIN: talin-2 [K06271]
- TLN1 (123646154): talin-1 isoform X1 [K06271]
- ILK (123642363): integrin-linked protein kinase isoform X1 [K06272; EC 2.7.11.1]
- ITGA5 (123639686): integrin alpha-5 [K06484]
- 123627975: E3 ubiquitin-protein ligase Mdm2-like [K06643; EC 2.3.2.27]
- MDM2 (123639534): E3 ubiquitin-protein ligase Mdm2 isoform X1 [K06643; EC 2.3.2.27]
- UBE2D3 (123627209): ubiquitin-conjugating enzyme E2 D3 [K06689; EC 2.3.2.23]
- UBE2D2 (123637843): ubiquitin-conjugating enzyme E2 D2 isoform X1 [K06689; EC 2.3.2.23]
- UBE2D4 (123647365): LOW QUALITY PROTEIN: ubiquitin-conjugating enzyme E2 D4 [K06689; EC 2.3.2.23]
- UBE2D1 (123650215): ubiquitin-conjugating enzyme E2 D1 isoform X1 [K06689; EC 2.3.2.23]
- FOXO1 (123649234): forkhead box protein O1 [K07201]
- MTOR (123634479): serine/threonine-protein kinase mTOR [K07203; EC 2.7.11.1]
- RPTOR (123650672): regulatory-associated protein of mTOR isoform X1 [K07204]
- IKBKB (123626609): inhibitor of nuclear factor kappa-B kinase subunit beta isoform X1 [K07209; EC 2.7.11.10]
- IKBKG (123628501): NF-kappa-B essential modulator isoform X1 [K07210]
- BCL10 (123635459): B-cell lymphoma/leukemia 10 [K07368]
- MALT1 (123621595): mucosa-associated lymphoid tissue lymphoma translocation protein 1 isoform X1 [K07369; EC 3.4.22.-]
- ARL17A (123620563): LOW QUALITY PROTEIN: ADP-ribosylation factor-like 17-like [K07937]
- ARF1 (123649125): ADP-ribosylation factor 1 [K07937]
- ARF6 (123649488): ADP-ribosylation factor 6 [K07941]
- PIK3R4 (123628654): phosphoinositide 3-kinase regulatory subunit 4 [K08333; EC 2.7.11.1]
- BECN1 (123620977): beclin-1 [K08334]
- ATG12 (123648608): ubiquitin-like protein ATG12 isoform X1 [K08336]
- ATG5 (123633115): autophagy protein 5 isoform X1 [K08339]
- CAPNS1 (123624434): calpain small subunit 1 isoform X1 [K08583]
- NOD1 (123647039): nucleotide-binding oligomerization domain-containing protein 1 isoform X1 [K08727]
- 123620171: cytochrome c [K08738]
- 123638028: cytochrome c [K08738]
- 123638197: cytochrome c [K08738]
- 123639916: cytochrome c [K08738]
- 123643690: cytochrome c [K08738]
- 123645426: cytochrome c [K08738]
- 123647359: cytochrome c [K08738]
- 123650585: cytochrome c [K08738]
- UBB (123621075): polyubiquitin-B [K08770]
- UBC (123626142): polyubiquitin-C [K08770]
- GSK3A (123624044): glycogen synthase kinase-3 alpha [K08822; EC 2.7.11.26]
- RIPK2 (123645000): receptor-interacting serine/threonine-protein kinase 2 [K08846; EC 2.7.11.1]
- FOXO3 (123633137): forkhead box protein O3 [K09408]
- TRAF5 (123627059): TNF receptor-associated factor 5 isoform X1 [K09849]
- CXCL8 (123624520): interleukin-8 [K10030]
- TLR4 (123646094): toll-like receptor 4 [K10160]
- TLR5 (123627502): toll-like receptor 5 [K10168]
- MYL2 (123626055): myosin regulatory light chain 2, ventricular/cardiac muscle isoform [K10351]
- MAP1LC3A (123622419): microtubule-associated proteins 1A/1B light chain 3A [K10435]
- MAP1LC3B (123625343): microtubule-associated proteins 1A/1B light chain 3B [K10435]
- MAP1LC3C (123627462): microtubule-associated proteins 1A/1B light chain 3C [K10435]
- 123635514: ubiquitin-conjugating enzyme E2 N-like [K10580; EC 2.3.2.23]
- UBE2N (123639446): ubiquitin-conjugating enzyme E2 N [K10580; EC 2.3.2.23]
- 123647638: ubiquitin-conjugating enzyme E2 N-like [K10580; EC 2.3.2.23]
- RBCK1 (123622872): ranBP-type and C3HC4-type zinc finger-containing protein 1 isoform X1 [K10630; EC 2.3.2.31]
- UBE2V1 (123622716): ubiquitin-conjugating enzyme E2 variant [K10704]
- 123639950: ubiquitin-conjugating enzyme E2 variant [K10704]
- UBE2V2 (123644554): ubiquitin-conjugating enzyme E2 variant [K10704]
- 123627531: histone H3.3A [K11253]
- 123630736: histone H3.3A-like [K11253]
- 123633900: histone H3 [K11253]
- 123634771: LOW QUALITY PROTEIN: uncharacterized protein LOC123634771 [K11253]
- 123638378: histone H3.1 [K11253]
- 123638379: histone H3.1 [K11253]
- 123638416: histone H3.1-like [K11253]
- 123638790: histone H3 [K11253]
- 123638796: histone H3.1-like [K11253]
- 123648135: histone H3.3 type 2-like [K11253]
- H3-4 (123649475): histone H3.1 [K11253]
- 123649896: histone H3.3A-like [K11253]
- 123650080: histone H3.3A-like [K11253]
- 123650806: histone H3.3A [K11253]
- RNF31 (123650767): E3 ubiquitin-protein ligase RNF31 isoform X1 [K11974; EC 2.3.2.31]
- FOXO4 (123628746): forkhead box protein O4 [K12358]
- ELMO1 (123647339): engulfment and cell motility protein 1 [K12366]
- CCL5 (123620350): C-C motif chemokine 5 [K12499]
- STING1 (123637842): stimulator of interferon genes protein [K12654]
- MYL7 (123647604): myosin regulatory light chain 2, atrial isoform [K12754]
- MYL9 (123622378): myosin regulatory light polypeptide 9 [K12755]
- 123621565: myosin regulatory light polypeptide 9 [K12757]
- 123621566: myosin regulatory light chain 12B [K12757]
- 123628100: myosin regulatory light polypeptide 9-like [K12757]
- MYL11 (123632745): myosin regulatory light chain 2, skeletal muscle isoform [K12758]
- ARHGEF2 (123634083): rho guanine nucleotide exchange factor 2 isoform X1 [K12791]
- PYCARD (123632689): apoptosis-associated speck-like protein containing a CARD [K12799]
- NLRP3 (123649353): NACHT, LRR and PYD domains-containing protein 3 isoform X1 [K12800]
- U2AF1L4 (123624461): splicing factor U2AF 26 kDa subunit [K12836]
- U2AF1 (123630780): splicing factor U2AF 35 kDa subunit isoform X1 [K12836]
- 123641490: splicing factor U2AF 35 kDa subunit-like [K12836]
- DOCK1 (123650394): dedicator of cytokinesis protein 1 isoform X1 [K13708]
- SQSTM1 (123621805): sequestosome-1 [K14381]
- BNIP3 (123650003): BCL2/adenovirus E1B 19 kDa protein-interacting protein 3 [K15464]
- AKT1S1 (123623799): proline-rich AKT1 substrate 1 isoform X1 [K16184]
- RRAGA (123646487): ras-related GTP-binding protein A [K16185]
- RRAGD (123633066): ras-related GTP-binding protein D [K16186]
- RRAGC (123635727): ras-related GTP-binding protein C [K16186]
- SEPTIN12 (123632341): septin-12 isoform X1 [K16938]
- SEPTIN3 (123640290): neuronal-specific septin-3 isoform X1 [K16938]
- SEPTIN9 (123650632): septin-9 isoform X1 [K16938]
- SEPTIN11 (123624751): septin-11 isoform X1 [K16939]
- SEPTIN6 (123628784): septin-6 isoform X1 [K16939]
- SEPTIN8 (123637753): septin-8 isoform X1 [K16939]
- SEPTIN2 (123643945): septin-2 [K16942]
- SEPTIN7 (123647160): septin-7 isoform X1 [K16944]
- ACTR2 (123636985): actin-related protein 2 [K17260]
- ROCK2 (123636599): rho-associated protein kinase 2 isoform X1 [K17388; EC 2.7.11.39]
- CGAS (123632173): cyclic GMP-AMP synthase [K17834; EC 2.7.7.86]
- FOXO6 (123635679): forkhead box protein O6 [K17847]
- ATG14 (123648813): beclin 1-associated autophagy-related key regulator [K17889]
- ATG16L1 (123643826): autophagy-related protein 16-1 isoform X1 [K17890]
- WIPI2 (123631520): WD repeat domain phosphoinositide-interacting protein 2 isoform X1 [K17908]
- WIPI1 (123650613): WD repeat domain phosphoinositide-interacting protein 1 [K17908]
- TECPR1 (123631559): tectonin beta-propeller repeat-containing protein 1 isoform X1 [K17988]
- PRKCE (123636878): protein kinase C epsilon type isoform X1 [K18050; EC 2.7.11.13]
- PRKCQ (123626955): protein kinase C theta type isoform X1 [K18052; EC 2.7.11.13]
- CYTH1 (123620606): cytohesin-1 isoform X1 [K18441]
- CYTH2 (123623870): cytohesin-2 [K18441]
- CYTH3 (123631542): cytohesin-3 isoform X1 [K18441]
- CYTH4 (123639292): cytohesin-4 [K18441]
- ACTR3 (123643747): actin-related protein 3 [K18584]
- ACTR3B (123647054): actin-related protein 3B isoform X1 [K18584]
- ELMO2 (123622664): engulfment and cell motility protein 2 isoform X1 [K18985]
- FNBP1L (123635387): formin-binding protein 1-like isoform X1 [K20121]
- FNBP1 (123646351): formin-binding protein 1 isoform X1 [K20121]
- SHARPIN (123644872): sharpin isoform X1 [K20894]
- CALCOCO2 (123620755): calcium-binding and coiled-coil domain-containing protein 2 [K21348]
- GLMN (123635404): glomulin [K23345]
- WASL (123647694): neural Wiskott-Aldrich syndrome protein [K23612]
- TIFA (123627763): TRAF-interacting protein with FHA domain-containing protein A [K23826]
- TNIP1 (123638058): TNFAIP3-interacting protein 1 [K23829]

This pathway is Shigellosis - Lemur catta (Ring-tailed lemur).
KEGG pathway lcat05131
Class: Human Diseases > Infectious disease: bacterial

Shigellosis, or bacillary dysentery, is an intestinal infection caused by Shigella, a genus of enterobacteria. Shigella are potential food-borne pathogens that are capable of colonizing the intestinal epithelium by exploiting epithelial-cell functions and circumventing the host innate immune response. During basolateral entry into the host-cell cytoplasm, Shigella deliver a subset of effectors into the host cells through the type III secretion system. The effectors induce membrane ruffling through the stimulation of the Rac1-WAVE-Arp2/3 pathway, enabling bacterial entry into the epithelial cells. During multiplication within the cells, Shigella secrete another subset of effectors. VirG induces actin polymerization at one pole of the bacteria, allowing the bacteria to spread intracellularly and to infect adjacent cells. OspF, OspG and IpaH(9.8) downregulate the production of proinflammatory cytokines such as IL-8, helping bacteria circumvent the innate immune response.
